Phospholipid metabolism in Parolsenella catena

Class: Lipid metabolism. Proteins placed by automatic annotation (unreviewed entries).

Member: acyl phosphate:glycerol-3-phosphate acyltransferase (EC 2.3.1.275). Genes: plsY (Pcatena_08030, A0A3G9K1L6)
  an acyl phosphate + sn-glycerol 3-phosphate = a 1-acyl-sn-glycero-3-phosphate + phosphate [RHEA:34075]
Member: phosphate acyltransferase (EC 2.3.1.274). Genes: plsX (Pcatena_09060, A0A3G9K8D4)
  a fatty acyl-[ACP] + phosphate = an acyl phosphate + holo-[ACP] [RHEA:42292]
Other members. Genes: Pcatena_07710 (A0A3G9K7C2), pgsA (Pcatena_07910, A0A3G9K7C9)
